MapMan bin: RNA processing > pre-mRNA splicing > U12-type-intron-specific minor spliceosome > U11/U12 small nuclear ribonucleoprotein particle (snRNP)
Species: Tripterygium wilfordii
Database: MapMan bin assignment (PLAZA 5.0)
Identifier: 16.2.4.2
Parent bin: RNA processing > pre-mRNA splicing > U12-type-intron-specific minor spliceosome
Child terms with annotated genes: RNA processing > pre-mRNA splicing > U12-type-intron-specific minor spliceosome > U11/U12 small nuclear ribonucleoprotein particle (snRNP) > protein factor (U11/U12-20K) (1); RNA processing > pre-mRNA splicing > U12-type-intron-specific minor spliceosome > U11/U12 small nuclear ribonucleoprotein particle (snRNP) > protein factor (U11/U12-25K) (2); RNA processing > pre-mRNA splicing > U12-type-intron-specific minor spliceosome > U11/U12 small nuclear ribonucleoprotein particle (snRNP) > RNA chaperone (U11/U12-31K) (1); RNA processing > pre-mRNA splicing > U12-type-intron-specific minor spliceosome > U11/U12 small nuclear ribonucleoprotein particle (snRNP) > protein factor (U11/U12-65K) (1)

RNA processing > pre-mRNA splicing > U12-type-intron-specific minor spliceosome > U11/U12 small nuclear ribonucleoprotein particle (snRNP) > protein factor (U11/U12-20K) (1):
TWI12G0874

RNA processing > pre-mRNA splicing > U12-type-intron-specific minor spliceosome > U11/U12 small nuclear ribonucleoprotein particle (snRNP) > protein factor (U11/U12-25K) (2):
- TWI12G0398
- TWI77G0460

RNA processing > pre-mRNA splicing > U12-type-intron-specific minor spliceosome > U11/U12 small nuclear ribonucleoprotein particle (snRNP) > RNA chaperone (U11/U12-31K) (1):
- TWI63G1477

RNA processing > pre-mRNA splicing > U12-type-intron-specific minor spliceosome > U11/U12 small nuclear ribonucleoprotein particle (snRNP) > protein factor (U11/U12-65K) (1):
- TWI32G0483
